Vesicle trafficking > post-Golgi trafficking > clathrin coated vesicle (CCV) machinery > CCV plasma membrane detachment > dynamin (DRP2)
Vaccinium macrocarpon, MapMan bin assignment (PLAZA 5.0)

Identifier: 22.3.1.9.1
Parent bin: Vesicle trafficking > post-Golgi trafficking > clathrin coated vesicle (CCV) machinery > CCV plasma membrane detachment

Genes assigned to this bin (1):
- vmacro01684
